# Vesicle trafficking > exocytic trafficking

Organism: Prasinoderma coloniale
Source: MapMan bin assignment (PLAZA 5.0)

Vesicle trafficking > exocytic trafficking > Exocyst complex (1):
PRCOL_00002354

Vesicle trafficking > exocytic trafficking > exocytosis regulation (3):
PRCOL_00006682 PRCOL_00007058 PRCOL_00004689

Vesicle trafficking > exocytic trafficking > secretory vesicle trafficking (3):
PRCOL_00000817, PRCOL_00002267, PRCOL_00003380

Identifier: 22.5
Parent bin: Vesicle trafficking
Child terms with annotated genes: Vesicle trafficking > exocytic trafficking > Exocyst complex (1); Vesicle trafficking > exocytic trafficking > exocytosis regulation (3); Vesicle trafficking > exocytic trafficking > secretory vesicle trafficking (3)
